DNA damage response > base excision repair (BER) > apurinic/apyrimidinic (AP) endonuclease activities > AP-endonuclease (APE1)
Oryza sativa Kitaake, MapMan bin assignment (PLAZA 5.0)

Identifier: 14.5.10.1
Parent bin: DNA damage response > base excision repair (BER) > apurinic/apyrimidinic (AP) endonuclease activities

Genes assigned to this bin (1):
- OsKitaake12g095300
